Carbohydrate-active enzymes of one genome, by CAZy family (locus or protein name [GenBank protein]).
Glycoside Hydrolases (GH) in 52 proteins; GlycosylTransferases (GT) in 27 proteins; Polysaccharide Lyases (PL) in 1 proteins; Carbohydrate Esterases (CE) in 4 proteins; Auxiliary Activitys (AA) in 2 proteins; Carbohydrate-Binding Modules (CBM) in 9 proteins

GH1
  CNQ40_11400 [AWQ40388.1]
  CNQ40_04530 [AWQ39140.1]
  CNQ40_08265 [AWQ39818.1]
  CNQ40_01495 [AWQ38582.1]
  CNQ40_01585 [AWQ38599.1]
  CNQ40_00065 (fragment) [AWQ38350.1]
  CNQ40_02375 (LacG) [AWQ38736.1]
  CNQ40_12625 [AWQ40613.1]
  CNQ40_01490 [AWQ38581.1]
  CNQ40_06315 [AWQ39459.1]
GH2
  CNQ40_13175 [AWQ40720.1]
GH3
  CNQ40_06285 [AWQ39453.1]
GH4
  CNQ40_07150 [AWQ39615.1]
GH13
  CNQ40_06825 [AWQ39553.1]
  CNQ40_08245 [AWQ39815.1]
  CNQ40_06830 [AWQ39554.1]
GH18
  CNQ40_01670 [AWQ38615.1]
  CNQ40_13920 [AWQ40857.1]
GH18+GH20
  CNQ40_00570 [AWQ38435.1]
GH23
  CNQ40_07845 [AWQ39739.1]
  CNQ40_09510 [AWQ40048.1]
GH25
  CNQ40_14525 [AWQ40964.1]
  CNQ40_10715 [AWQ40265.1]
  CNQ40_10290 [AWQ41399.1]
GH25+CBM50+CBM50
  CNQ40_05560 [AWQ39311.1]
  CNQ40_13620 [AWQ40803.1]
GH32
  CNQ40_08250 [AWQ41381.1]
GH35
  CNQ40_09365 [AWQ40026.1]
  CNQ40_09230 [AWQ40001.1]
GH38
  CNQ40_08740 [AWQ39909.1]
GH65
  CNQ40_15560 [AWQ41158.1]
  CNQ40_04115 [AWQ39062.1]
GH73
  CNQ40_12780 [AWQ40644.1]
  CNQ40_09310 [AWQ40017.1]
  CNQ40_01245 [AWQ38563.1]
  CNQ40_11160 [AWQ40347.1]
GH73+CBM50
  CNQ40_08160 [AWQ39799.1]
GH73+CBM50+CBM50+CBM50+CBM50+CBM50+CBM50+CBM50
  CNQ40_03380 [AWQ38923.1]
GH88
  CNQ40_11010 [AWQ40321.1]
GH92
  CNQ40_10915 [AWQ40304.1]
GH94
  CNQ40_06290 [AWQ39454.1]
GH101
  CNQ40_09205 [AWQ39996.1]
GH105
  CNQ40_02010 [AWQ38674.1]
GH125
  CNQ40_08745 [AWQ39910.1]
GH126
  CNQ40_03745 [AWQ41352.1]
GH154
  CNQ40_11015 [AWQ40322.1]
GH170
  CNQ40_11690 [AWQ40441.1]
  CNQ40_07920 [AWQ39753.1]
  CNQ40_03515 [AWQ38950.1]
GHnc
  CNQ40_07480 [AWQ39676.1]
GT2
  CNQ40_10700 [AWQ40263.1]
  CNQ40_03760 [AWQ38995.1]
  CNQ40_10725 [AWQ40267.1]
  CNQ40_11965 [AWQ40492.1]
  CNQ40_10750 [AWQ40272.1]
  CNQ40_10800 [AWQ40282.1]
  CNQ40_10775 [AWQ40277.1]
  CNQ40_10810 [AWQ40284.1]
  CNQ40_10670 [AWQ40258.1]
  CNQ40_14165 [AWQ40897.1]
  CNQ40_10685 [AWQ40261.1]
GT2+GT2
  CNQ40_10745 [AWQ40271.1]
  CNQ40_11960 [AWQ40491.1]
GT4
  CNQ40_14045 [AWQ40881.1]
  CNQ40_14050 [AWQ40882.1]
GT8
  CNQ40_09255 [AWQ40006.1]
  CNQ40_09260 [AWQ40007.1]
GT26
  CNQ40_05965 [AWQ39389.1]
GT28
  CNQ40_04405 (MurG) [AWQ39116.1]
GT51
  CNQ40_08905 [AWQ39941.1]
  CNQ40_02770 [AWQ38811.1]
  CNQ40_05835 [AWQ39365.1]
GT119
  CNQ40_11800 [AWQ40462.1]
  CNQ40_06600 [AWQ39514.1]
  CNQ40_12020 [AWQ40502.1]
  CNQ40_06605 [AWQ39515.1]
GTnc
  CNQ40_10805 [AWQ40283.1]
CE4
  CNQ40_09335 [AWQ40021.1]
CE7
  CNQ40_06275 [AWQ39451.1]
CE9
  CNQ40_15000 (NagA) [AWQ41054.1]
  CNQ40_06695 (NagA) [AWQ39530.1]
AA10
  CNQ40_15925 [AWQ41224.1]
  CNQ40_01675 [AWQ38616.1]
CBM32+PL8
  CNQ40_14935 [AWQ41041.1]
CBM34+GH13
  CNQ40_06820 [AWQ39552.1]
CBM50
  CNQ40_11940 [AWQ40487.1]
  CNQ40_02085 [AWQ38684.1]
  CNQ40_07485 [AWQ39677.1]

Together, these records describe Enterococcus faecalis H25.